polyvinyl alcohol degradation

Organism: Physcomitrella patens
Source: MossCyc enzyme list, placed on PMN pathways by enzyme name (computationally predicted pathway/genome database)

Identifier: PWY-6464
Pathway class: Alcohol Degradation
Evidence in the reference record: computational

Summary (from the reference record of this pathway):
Summary from MetaCyc:

Polyvinyl alcohol (PVA) is a water-soluble synthetic polymer that is used in paper and textile mills and in copolymers as a biodegradable segment. PVA is the only xenobiotic carbon-chain polymer that is known to be biodegradable at high molecular weights [PMID 16804170]. The pathway for its degradation has been studied in several organisms, including Brevundimonas vesicularis [PMID 820265], Alcaligenes faecalis, Pseudomonas sp. strain VM15C [PMID 16347841, 10746768] and Sphingopyxis sp. 113P3 [PMID 15817792].

The major route of polyvinyl alcohol(n) degradation involves its importation into the periplasm, where it is oxidized by polyvinyl alcohol dehydrogenase (cytochrome) to oxidized polyvinyl alcohol(n), which is then hydrolyzed by oxidized polyvinylalcohol hydrolase, releasing acetate monomers. A PVA oxidase enzyme has also been reported n earlier works [PMID 16346065, 16346711]. However, it is not clear whether this enzyme actually exists.

PVA dehydrogenase enzymes have been purified from several organisms including Sphingopyxis sp. 113P3, and all appear to be quinohaemoprotein that contain pyrroloquinoline quinone. The enzymes show a somewhat broad substrate specificity with 1, 3-diols, although PVA is the most favorable substrate.

The genes encoding these enzymes have been cloned from several organisms [PMID 16804170, 8782398, 10746768, 15817792]. In addition, the gene encoding the native cytochrome c from Sphingopyxis sp. 113P3 has been cloned and expressed in Escherichia coli. The recombinant cytochrome c was fully reduced by PVA when coupled with a catalytic amount of the recombinant PVA dehydrogenase, suggesting that the cytochrome c is the physiological primary electron acceptor for the enzyme and that PVA dehydrogenation is linked with the respiratory chain in Sphingopyxis sp. 113P3 [PMID 18343342].

In Sphingopyxis sp. 113P3 the genes encoding oxidized polyvinylalcohol hydrolase (G-11879), polyvinyl alcohol dehydrogenase (cytochrome) (G-11878) and cytochrome c (cytC) are located in a single operon on a megaplasmid. The operon is constitutively expressed, although expression is enhanced by PVA [PMID 18214469].

Steps:
1. polyvinyl alcohol(n) + 2n oxidized c-type cytochrome => oxidized polyvinyl alcohol(n) + 2n reduced c-type cytochrome + 2n H+ (EC 1.1.2.6; RXN-11316)
   enzyme: polyvinyl alcohol dehydrogenase, encoded by Pp3c17_5070
2. oxidized polyvinyl alcohol(n) + H2O => oxidized polyvinyl alcohol(n) + acetate (RXN-11317)
   no enzyme is linked to this step in the database

Genes (1): Pp3c17_5070
